Urea cycle in Pseudomonas putida PC2
Subsystem of AGORA2 Pseudomonas putida PC2, a genome-scale metabolic model of Pseudomonas putida PC2, version 2.01. It holds 7 reactions and 8 genes.
Reactions are grouped by the subsystem they have in other AGORA2 strains.

reaction | equation | compartment | EC | gene rule | PMID
N-acetylglutamate synthase | Acetyl-CoA + L-glutamate → N-acetyl-L-glutamate(2-) + Coenzyme A + proton | cytoplasm | 2.3.1.1 | Pseudomonas_putida_PC2__.RAST.CDS.4627 or Pseudomonas_putida_PC2__.RAST.CDS.281 | -
Acetylornithine deacetylase, reversible | N(2)-acetyl-L-ornithine + Water ⇌ Acetate + Ornithine | cytoplasm | 3.5.1.14, 3.5.1.16 | Pseudomonas_putida_PC2__.RAST.CDS.2490 or Pseudomonas_putida_PC2__.RAST.CDS.282 | -
ornithine carbamoyltransferase | Carbamoyl phosphate + Ornithine ⇌ L-citrulline + proton + hydrogenphosphate | cytoplasm | 2.1.3.3 | Pseudomonas_putida_PC2__.RAST.CDS.1711 or Pseudomonas_putida_PC2__.RAST.CDS.1525 | -
Ornithine Decarboxylase | proton + Ornithine → Carbon dioxide + Putrescine | cytoplasm | 4.1.1.17 | - | -
Spermidine Synthase | S-Adenosylmethioninamine + Putrescine → 5-Methylthioadenosine + proton + Spermidine | cytoplasm | 2.5.1.16 | - | -
N-acetyl-g-glutamyl-phosphate reductase | 2-acetamido-5-oxopentanoate + Nicotinamide adenine dinucleotide phosphate + hydrogenphosphate ⇌ N-acetyl-L-gamma-glutamyl phosphate(3-) + proton + Nicotinamide adenine dinucleotide phosphate - reduced | cytoplasm | 1.2.1.38 | Pseudomonas_putida_PC2__.RAST.CDS.914 or Pseudomonas_putida_PC2__.RAST.CDS.2751 | -
L-Glutamate 5-Semialdehyde Dehydratase (Spontaneous) | L-Glutamate 5-semialdehyde → 1-Pyrroline-5-carboxylate + Water + proton | cytoplasm | - | - | -